MapMan bin: RNA biosynthesis > transcriptional regulation > MYB  transcription factor superfamily > transcription factor (MYB-related)
Species: Durio zibethinus
Database: MapMan bin assignment (PLAZA 5.0)
Identifier: 15.5.2.2
Parent bin: RNA biosynthesis > transcriptional regulation > MYB  transcription factor superfamily

Genes assigned to this bin (65):
- Duzib041G0194
- Duzib041G0541
- Duzib041G0652
- Duzib052G1009
- Duzib052G1214
- Duzib068G0041
- Duzib068G0060
- Duzib068G0948
- Duzib068G1087
- Duzib068G1290
- Duzib068G1308
- Duzib084G0131
- Duzib084G0660
- Duzib084G1313
- Duzib084G1355
- Duzib093G0230
- Duzib093G0446
- Duzib093G0717
- Duzib093G1019
- Duzib106G0098
- Duzib106G0516
- Duzib114G0730
- Duzib116G0065
- Duzib116G0139
- Duzib128G0896
- Duzib128G1402
- Duzib128G1591
- Duzib132G0075
- Duzib132G0494
- Duzib132G1060
- Duzib133G0158
- Duzib133G0937
- Duzib138G0855
- Duzib138G1059
- Duzib147G0082
- Duzib147G1150
- Duzib147G1691
- Duzib150G0249
- Duzib150G0995
- Duzib160G0536
- Duzib168G0176
- Duzib168G0662
- Duzib168G1199
- Duzib170G0758
- Duzib177G0616
- Duzib187G1610
- Duzib187G1917
- Duzib192G0556
- Duzib192G0800
- Duzib205G0509
- Duzib205G0670
- Duzib205G1048
- Duzib205G1054
- Duzib205G1165
- Duzib235G0636
- Duzib235G0900
- Duzib235G1344
- Duzib248G0490
- Duzib248G1059
- Duzib248G1100
- Duzib248G1453
- Duzib251G0069
- Duzib264G1090
- Duzib268G0615
- Duzib268G1361
